Organism: Durio zibethinus
Source: MapMan bin assignment (PLAZA 5.0)

Subgroup 1 (8):
Duzib084G0139, Duzib187G0163, Duzib205G0274, Duzib151G1107, Duzib187G1119, Duzib150G0832, Duzib168G0685, Duzib235G0254

Regulatory protein (7):
Duzib132G0232, Duzib264G0343, Duzib052G1094, Duzib084G0961, Duzib068G0528, Duzib187G0072, Duzib205G1574

MapMan bin: RNA processing > RNA 3'-end processing > mRNA polyadenylation > poly(A) RNA polymerase activity
Identifier: 16.3.1.1
Parent bin: RNA processing > RNA 3'-end processing > mRNA polyadenylation
Child terms with annotated genes: RNA processing > RNA 3'-end processing > mRNA polyadenylation > poly(A) RNA polymerase activity > poly(A) RNA polymerase (8); RNA processing > RNA 3'-end processing > mRNA polyadenylation > poly(A) RNA polymerase activity > poly(A) RNA polymerase regulatory protein (7)
